ABC transporters - Anaerohalosphaera lusitana
KEGG pathway alus02010
Organism: Anaerohalosphaera lusitana (Prokaryotes > Bacteria > Planctomycetota > Anaerohalosphaera)
Projected from a reference pathway through KEGG orthologs, so not all of it need apply to this organism.
Class: Environmental Information Processing > Membrane transport

The ATP-binding cassette (ABC) transporters form one of the largest known protein families, and are widespread in bacteria, archaea, and eukaryotes. They couple ATP hydrolysis to active transport of a wide variety of substrates such as ions, sugars, lipids, sterols, peptides, proteins, and drugs. The structure of a prokaryotic ABC transporter usually consists of three components; typically two integral membrane proteins each having six transmembrane segments, two peripheral proteins that bind and hydrolyze ATP, and a periplasmic (or lipoprotein) substrate-binding protein. Many of the genes for the three components form operons as in fact observed in many bacterial and archaeal genomes. On the other hand, in a typical eukaryotic ABC transporter, the membrane spanning protein and the ATP-binding protein are fused, forming a multi-domain protein with the membrane-spanning domain (MSD) and the nucleotide-binding domain (NBD).

## Interactions and regulation (reference wiring, genes placed by orthology)
Key: -> activation, -| inhibition, => induced expression, =| repressed expression, --- binding, -+- dissociation, ..> indirect effect, -/- lost interaction, ... state change.
Orthophosphate is linked to the complex of pstB3 + pstA + pstC + pstS1 (relation type not given)
Lipo-oligosaccharide is linked to the complex of drrA + yadH (relation type not given)
Lipoprotein is linked to the complex of lolD + lolE/STSP2_03474 [lolC_E_F] (relation type not given)
Lipopolysaccharide is linked to the complex of lptB + STSP2_00188 [lptG] + STSP2_00187 [lptF] (relation type not given)
Betaine/Choline/L-Proline is linked to the complex of opuAA + opuAB + gbuC (relation type not given)
Phospholipid is linked to the complex of STSP2_01804 [mlaF] + mlaE + STSP2_01787 [mlaD] (relation type not given)
Cobalt ion is linked to the complex of cbiQ + nikMN + cbiO (relation type not given)
Nickel is linked to the complex of cbiQ + nikMN + cbiO (relation type not given)

## Genes
gbuC (STSP2_01012): Glycine betaine/carnitine transport binding protein GbuC precursor [K02002]
opuAB (STSP2_01011): Glycine betaine transport system permease protein OpuAB [K02001]
opuAA (STSP2_01010): Glycine betaine transport ATP-binding protein OpuAA [K02000; EC 7.6.2.9]
STSP2_01787: virulence factor Mce family protein [K02067]
mlaE (STSP2_01803): putative phospholipid ABC transporter permease protein MlaE [K02066]
STSP2_01804: putative ABC transporter ATP-binding protein [K02065]
pstS1 (STSP2_02714): Phosphate-binding protein PstS 1 precursor [K02040]
pstC (STSP2_02715): Phosphate transport system permease protein PstC [K02037]
pstA (STSP2_02716): Phosphate transport system permease protein PstA [K02038]
pstB3 (STSP2_02717): Phosphate import ATP-binding protein PstB 3 [K02036; EC 7.3.2.1]
nikMN (STSP2_01656): Energy-coupling factor transporter probable substrate-capture protein NikMN [K02007]
cbiQ (STSP2_01657): Energy-coupling factor transporter transmembrane protein CbiQ [K02008]
cbiO (STSP2_01658): Cobalt import ATP-binding protein CbiO [K02006]
yadH (STSP2_02858): Inner membrane transport permease YadH [K09694]
drrA (STSP2_02859): Doxorubicin resistance ATP-binding protein DrrA [K09695]
lolE (STSP2_03473): Lipoprotein-releasing system transmembrane protein LolE [K09808]
STSP2_03474: outer membrane-specific lipoprotein transporter subunit LolE [K09808]
lolD (STSP2_03472): Lipoprotein-releasing system ATP-binding protein LolD [K09810; EC 7.6.2.-]
STSP2_00187: lipopolysaccharide ABC transporter permease [K07091]
STSP2_00188: lipopolysaccharide ABC transporter permease [K11720]
lptB (STSP2_03558): Lipopolysaccharide export system ATP-binding protein LptB [K06861; EC 7.5.2.5]
msbA (STSP2_01815): Lipid [K11085; EC 7.5.2.6]
